Clusters of the STRING functional association network
Organism: Capsicum annuum

Mixed, incl. Adenosine catabolic process, and Synaptonemal complex: T459_09923, T459_14321, T459_16449, T459_19521, T459_32494, T459_35575, T459_34812, T459_33593, T459_33391, T459_30848, T459_27707, T459_28774, T459_25137, T459_25695, T459_23158, T459_22235, T459_16704, T459_09588, T459_10921, T459_06466, T459_02054, T459_02868, T459_02879, T459_03211, T459_03867
Mostly uncharacterized, incl. Protein PLASTID REDOX INSENSITIVE 2, and Adenosine catabolic process: T459_09923, T459_14321, T459_19521, T459_32494, T459_34812, T459_33593, T459_33391, T459_30848, T459_27707, T459_28774, T459_25695, T459_22235, T459_16704, T459_02054, T459_03211
Mixed, incl. Protein PLASTID REDOX INSENSITIVE 2, and Endoribonuclease inhibitor activity: T459_19521, T459_34812, T459_33593, T459_30848, T459_27707, T459_28774, T459_25695, T459_16704, T459_02054, T459_03211
Mixed, incl. Protein PLASTID REDOX INSENSITIVE 2, and Transmembrane receptor protein tyrosine kinase activity: T459_33593, T459_27707, T459_28774, T459_16704, T459_02054
Mixed, incl. Synaptonemal complex, and Cytoplasmic dynein complex: T459_16449, T459_25137, T459_09588, T459_10921, T459_02879, T459_03867
Mostly uncharacterized, incl. Transmembrane Fragile-X-F protein , and Domain of unknown function DUF4057: T459_31890, T459_26990, T459_26705, T459_10827, T459_10510, T459_09135, T459_09133, T459_15171, T459_15007, T459_20938, T459_33860, T459_32701, T459_32513, T459_27148, T459_27478, T459_25514, T459_26397, T459_23634, T459_22270, T459_18744, T459_17650, T459_15023, T459_12648, T459_01606
Mixed, incl. Transmembrane Fragile-X-F protein , and Domain of unknown function DUF4057: T459_26990, T459_10827, T459_10510, T459_09135, T459_09133, T459_15171, T459_15007, T459_33860, T459_32701, T459_32513, T459_27148, T459_26397, T459_23634, T459_22270, T459_18744, T459_15023, T459_12648, T459_01606
Mixed, incl. Transmembrane Fragile-X-F protein , and Domain of unknown function DUF4057: T459_26990, T459_10827, T459_10510, T459_15171, T459_15007, T459_33860, T459_32701, T459_27148, T459_26397, T459_23634, T459_15023, T459_12648, T459_01606
Mixed, incl. Transmembrane Fragile-X-F protein , and Domain of unknown function DUF4057: T459_26990, T459_10510, T459_15171, T459_33860, T459_32701, T459_27148, T459_12648
Mixed, incl. Transmembrane Fragile-X-F protein , and Domain of unknown function DUF4057: T459_10827, T459_15007, T459_26397, T459_23634, T459_15023, T459_01606
Mixed, incl. Adenosine catabolic process, and Ion channel CASTOR/POLLUX/SYM8-like: T459_33940, T459_01397, T459_33389, T459_25484, T459_21643, T459_08529
Mixed, incl. Ubiquitin-associated protein 1, and Tail-anchored membrane protein insertion into ER membrane: T459_21826, T459_27379, T459_19603, T459_04550, T459_06083, T459_11630, T459_26218, T459_21442, T459_16565, T459_18191, T459_13659, T459_11324, T459_07876, T459_07889, T459_09537, T459_04506
Mixed, incl. Ubiquitin-associated protein 1, and Polycistronic mRNA processing: T459_21826, T459_19603, T459_11630, T459_26218, T459_21442, T459_16565, T459_11324, T459_07876, T459_09537, T459_04506
Mixed, incl. Polycistronic mRNA processing, and Protein autoubiquitination: T459_11630, T459_26218, T459_21442, T459_11324, T459_04506
60Kd inner membrane protein: T459_34106, T459_27768, T459_28168, T459_00143, T459_03937
Mixed, incl. glucose-6-phosphate 1-epimerase activity, and Quinone binding: T459_27628, T459_01850, T459_04703, T459_08381, T459_09079, T459_16400, T459_00130
Mixed, incl. Putative transcription factor GTE, bromodomain, and Family of unknown function (DUF716): T459_06265, T459_07132, T459_32692, T459_20977, T459_07649, T459_10039, T459_10126
Mixed, incl. snRNA transcription, and Vps55/LEPROT: T459_22434, T459_00015, T459_13500, T459_12019, T459_00804, T459_33288, T459_32606, T459_24984, T459_24361, T459_19098, T459_10751, T459_04829
snRNA transcription: T459_00015, T459_24984, T459_24361, T459_19098, T459_10751, T459_04829
Vps55/LEPROT, and Leucine-rich repeats, typical (most populated) subfamily: T459_22434, T459_12019, T459_00804, T459_33288, T459_32606
Mixed, incl. Coenzyme A transport, and Plant specific mitochondrial import receptor subunit TOM20: T459_04481, T459_16290, T459_19712, T459_28384, T459_22752, T459_24327, T459_09236, T459_00038
Mixed, incl. Elongation Factor G, domain II, and Tetratricopeptide repeat 2: T459_21142, T459_06427, T459_29307, T459_28482, T459_19350, T459_00050
Mixed, incl. MCAfunc domain, and Xylan biosynthetic process: T459_21832, T459_34118, T459_34035, T459_22417, T459_29005, T459_06111, T459_06890, T459_13091, T459_11540, T459_34221, T459_16515, T459_19300, T459_35282, T459_35227, T459_29008, T459_28054, T459_22844, T459_22951, T459_23528, T459_24386, T459_21163, T459_19434, T459_20518, T459_12147, T459_12730, T459_08037, T459_06822, T459_01423, T459_02446, T459_03457
Mostly uncharacterized, incl. MCAfunc domain, and TMEM192 family: T459_34118, T459_34035, T459_22417, T459_06111, T459_06890, T459_13091, T459_11540, T459_34221, T459_19300, T459_35282, T459_35227, T459_29008, T459_28054, T459_22844, T459_22951, T459_23528, T459_24386, T459_21163, T459_19434, T459_20518, T459_12147, T459_12730, T459_02446, T459_03457
Mostly uncharacterized, incl. MCAfunc domain, and TMEM192 family: T459_34118, T459_34035, T459_22417, T459_06111, T459_06890, T459_13091, T459_34221, T459_19300, T459_35282, T459_35227, T459_28054, T459_22844, T459_22951, T459_23528, T459_24386, T459_21163, T459_02446, T459_03457
Mixed, incl. MCAfunc domain, and TMEM192 family: T459_34118, T459_22417, T459_06111, T459_06890, T459_13091, T459_34221, T459_19300, T459_35282, T459_35227, T459_22844, T459_22951, T459_02446
Mixed, incl. Dormancy/auxin associated protein, and Extrinsic component of plasma membrane: T459_34118, T459_06890, T459_13091, T459_19300, T459_35282
Mixed, incl. Plastid-encoded plastid RNA polymerase complex, and Leucine-rich repeat - CC (cysteine-containing) subfamily: T459_34035, T459_28054, T459_23528, T459_24386, T459_21163, T459_03457
Mixed, incl. MCAfunc domain, and PORR family: T459_11540, T459_29008, T459_19434, T459_20518, T459_12147, T459_12730
Mostly uncharacterized, incl. PORR family, and WEB family: T459_23596, T459_23538, T459_26591, T459_28629, T459_17255, T459_06737, T459_10905, T459_08524, T459_16131, T459_16161, T459_20637, T459_21254, T459_34995, T459_33592, T459_31855, T459_28464, T459_25195, T459_26456, T459_26455, T459_21598, T459_19598, T459_16802, T459_17295, T459_17296, T459_11117, T459_07817, T459_08184, T459_10288, T459_04688, T459_05953, T459_06899
Mixed, incl. PORR family, and WEB family: T459_23596, T459_23538, T459_26591, T459_28629, T459_17255, T459_06737, T459_10905, T459_16131, T459_16161, T459_20637, T459_34995, T459_33592, T459_31855, T459_28464, T459_26456, T459_21598, T459_19598, T459_17295, T459_17296, T459_11117, T459_07817, T459_08184, T459_10288, T459_05953, T459_06899
Mixed, incl. WEB family, and Group II intron splicing: T459_23538, T459_28629, T459_17255, T459_10905, T459_16131, T459_16161, T459_34995, T459_33592, T459_31855, T459_28464, T459_26456, T459_21598, T459_19598, T459_17295, T459_17296, T459_11117, T459_08184, T459_10288, T459_06899
Mixed, incl. WEB family, and Regulation of spindle assembly: T459_23538, T459_17255, T459_16131, T459_16161, T459_34995, T459_33592, T459_28464, T459_26456, T459_21598, T459_17295, T459_17296, T459_11117, T459_08184, T459_10288
Mixed, incl. Regulation of spindle assembly, and Dormancy/auxin associated protein: T459_23538, T459_17255, T459_28464, T459_17295, T459_08184
Mixed, incl. Intramolecular lyase activity, and WEB family: T459_16131, T459_34995, T459_26456, T459_21598, T459_17296
Mixed, incl. Protein THYLAKOID ASSEMBLY 8-like, and Intron splicing facilitator CRS1/CFM2/CFM3: T459_28629, T459_10905, T459_31855, T459_19598, T459_06899
Mixed, incl. TRAPPII protein complex, and PORR family: T459_23596, T459_26591, T459_06737, T459_20637, T459_07817, T459_05953
Mixed, incl. Lunapark domain, and Dephosphorylation of RNA polymerase II C-terminal domain: T459_08524, T459_25195, T459_26455, T459_16802, T459_04688
Mixed, incl. Linoleate 13S-lipoxygenase activity, and Glycine-rich domain-containing protein-like: T459_32448, T459_09710, T459_09704, T459_08166, T459_12971, T459_14465, T459_35676, T459_33698, T459_29572, T459_29594, T459_27006, T459_27547, T459_26290, T459_19204, T459_00806
Mixed, incl. Mitochondrial transcription, and Phloem loading: T459_09710, T459_09704, T459_29572, T459_27547, T459_26290
